Organism: Elaeis guineensis
Source: PlantRegMap
Method: promoter scan with the factor's binding motif, no further support

Genes with the motif in their promoter (336):
LOC105035243, LOC105040609, LOC105059643, LOC105051652, LOC105042966, LOC105059180, LOC105039553, LOC105045492, LOC105031959, LOC105058545, LOC105041396, LOC105058974, LOC105044622, LOC105033157, LOC105052089, LOC105045916, LOC105060443, ndhD, LOC105060856, LOC105050998, LOC105032822, LOC105034063, LOC105042701, LOC105045608, LOC105033281,
LOC105057728, LOC105035244, LOC105040527, LOC105057958, LOC105049381, LOC105050734, LOC105052344, LOC105046255, LOC105046603, LOC105056060, LOC105040743, LOC105052325, LOC105047074, LOC105053432, LOC105043444, LOC105048117, LOC105059608, LOC105042771, LOC105035196, LOC105053904, LOC105056241, LOC105039125, LOC105055002, LOC105058653, LOC105043110,
LOC105041004, LOC105041583, LOC105051440, LOC105058101, LOC105035040, LOC105055537, LOC105032285, LOC105058859, LOC105032429, LOC105041442, LOC105053906, LOC105038540, LOC105051924, LOC105037733, LOC105036246, LOC105056058, LOC105061485, LOC105050793, LOC105060024, LOC105045026, LOC105033790, LOC105059310, LOC105041326, LOC105043547, LOC105049504,
LOC105060582, LOC105051567, LOC105042782, LOC105041212, LOC105054158, LOC105043510, LOC105051370, LOC105041834, LOC105057787, LOC105050784, LOC105050468, LOC105044970, LOC105035083, LOC105042273, rpoC2, LOC105054075, LOC105041895, LOC105035731, LOC105040993, LOC105048233, LOC105033447, LOC105045136, LOC105051802, LOC105040766, LOC105060170,
LOC105060316, LOC105055170, LOC105050233, LOC105035113, LOC105036342, LOC105035757, LOC105044374, LOC105038997, LOC105036719, LOC105045854, LOC105043850, LOC105054935, LOC105046328, LOC105052919, LOC105046630, LOC105055191, LOC105043278, LOC105043898, LOC105049081, LOC105060907, LOC105032465, LOC105051515, LOC105060156, LOC105043866, LOC105050889,
LOC105038903, LOC105047913, LOC105033471, LOC105040526, LOC105033960, LOC105040608, LOC105046608, LOC105060449, LOC105046704, LOC105041137, LOC105057915, LOC105040857, LOC105055926, LOC105048123, LOC105039543, LOC105046027, LOC105055660, LOC105040176, LOC105054740, LOC105057868, LOC105057300, LOC105056094, LOC105040009, LOC105032494, LOC105061128,
LOC105034980, LOC105034783, LOC105039088, LOC105041591, LOC105058939, LOC105056738, LOC105043793, LOC105053470, LOC105037583, LOC105051630, LOC105034549, LOC105046214, LOC105034697, LOC105049043, LOC105033638, LOC105049046, LOC105057135, LOC105047435, LOC105044255, LOC105044893, LOC105058894, LOC105052761, LOC105043037, LOC105055671, LOC105057294,
LOC105057826, LOC105034081, LOC105039262, LOC105059918, LOC105040418, LOC105046836, LOC105054702, LOC105045460, LOC105038524, LOC105054806, LOC105050626, LOC105044890, LOC105042578, LOC105038875, LOC105034681, LOC105040676, LOC105049067, LOC105058247, LOC105046374, LOC105061530, LOC105049926, LOC105034770, LOC105037575, LOC105053849, LOC105059700,
LOC105042109, LOC105044183, LOC105036087, LOC105060439, LOC105055482, LOC105037168, LOC105037743, LOC105032498, LOC105046069, LOC105058382, LOC105038838, LOC105036193, LOC105033017, LOC105034956, LOC105049141, LOC105053710, LOC105045435, LOC105046026, LOC105047559, LOC105043741, LOC105046548, LOC105044458, LOC105050214, LOC105045456, LOC105042024,
LOC105049488, LOC105035982, LOC105058764, LOC105054074, LOC105047291, LOC105051101, LOC105049284, LOC105056494, LOC105033050, LOC105037058, LOC105043392, LOC105044806, LOC105040631, LOC105061521, LOC105039372, LOC105061029, LOC105044624, TRNAH-GUG, LOC105058461, LOC105032941, LOC105040746, LOC105048422, LOC105045701, LOC105036921, LOC105037891,
LOC105054565, LOC105035985, LOC105036732, LOC105047919, LOC105042823, LOC105052592, LOC105041203, LOC105033862, LOC105041722, LOC105054502, TRNAT-UGU, LOC105035374, LOC105034889, LOC105057296, LOC105057299, LOC105053078, LOC105057156, LOC105050997, LOC105054561, LOC105035444, LOC105039414, LOC105042726, LOC105039783, LOC105053212, LOC105046498,
LOC105037652, LOC105058313, LOC105041074, LOC105038126, TRNAA-UGC, LOC105046271, LOC105038813, LOC105035544, LOC105047561, LOC105054447, LOC105038202, LOC105046533, LOC105045690, LOC105032751, LOC105040323, LOC105048966, LOC105061508, LOC105048212, LOC105055073, LOC105059619, LOC105056416, LOC105060341, LOC105059140, LOC105048568, LOC105057682,
LOC105053447, LOC105041891, LOC105059171, LOC105036095, LOC105054200, LOC105041808, LOC105040073, LOC105057080, LOC105041666, LOC105033222, LOC105047889, TRNAK-UUU, LOC105050400, LOC105059654, LOC105049533, LOC105059532, LOC105059504, LOC105059772, LOC105041010, LOC105052449, LOC105059834, LOC105032521, LOC105049867, LOC105044661, LOC105057622,
LOC105043395, LOC105050189, LOC105037744, LOC105040385, LOC105058145, LOC105032302, LOC105061068, LOC105033118, LOC105032124, LOC105052004, LOC105053174

Regulon: LOC105054653 targets
Product: auxin response factor 11
